Homologous recombination - Rickettsia philipii
KEGG pathway rph03440
Organism: Rickettsia philipii (Prokaryotes > Bacteria > Alphaproteobacteria > Rickettsia)
Genes are placed on KEGG's reference pathway by orthology. The organism may not use every step.
Class: Genetic Information Processing > Replication and repair

Genes
  RSA_03860: single-stranded-DNA-specific exonuclease RecJ [K07462; EC 3.1.-.-]
  RSA_07145: single-stranded DNA-binding protein [K03111]
  recF (RSA_00180): recombination protein F [K03629]
  recO (RSA_04505): DNA repair protein RecO [K03584]
  recR (RSA_03380): recombination protein RecR [K06187]
  recA (RSA_06530): recombinase A [K03553]
  ruvA (RSA_02955): Holliday junction DNA helicase RuvA [K03550]
  ruvB (RSA_02970): Holliday junction DNA helicase RuvB [K03551; EC 5.6.2.4]
  ruvC (RSA_00855): Holliday junction resolvase [K01159; EC 3.1.21.10]
  RSA_04990: ATP-dependent DNA helicase RecG [K03655; EC 5.6.2.4]
  dnaE (RSA_06665): DNA polymerase III subunit alpha [K02337; EC 2.7.7.7]
  RSA_03230: DNA polymerase III subunit beta [K02338; EC 2.7.7.7]
  RSA_07340: DNA polymerase III subunits gamma and tau [K02343; EC 2.7.7.7]
  holA (RSA_01310): DNA polymerase III subunit delta [K02340; EC 2.7.7.7]
  RSA_01160: DNA polymerase III subunit delta' [K02341; EC 2.7.7.7]
  RSA_06190: DNA polymerase III subunit epsilon [K02342; EC 2.7.7.7]
  RSA_07430: DNA polymerase III subunit chi [K02339; EC 2.7.7.7]
  RSA_04430: primosome assembly protein PriA [K04066; EC 5.6.2.4]
